One subsystem of 9597 (GEMsforTrophicLevels), a genome-scale metabolic model of Pan paniscus: 106 reactions and 110 genes.

1. HMR_0448, EC 2.7.1.30
   ATP + glycerol -> ADP + H+ + sn-glycerol-3-phosphate  (mitochondria)
   Genes: GK2 or GK or GK5
   Evidence: PMID 6316940

2. HMR_0579, EC 2.3.1.15
   sn-glycerol-3-phosphate + acyl-CoA pool -> CoA + 1-acylglycerol-3P pool  (mitochondria)
   Genes: ENSPPAG00000013543 or GPAT3 or GPAT4 or GPAM
   Evidence: PMID 12573444, 17170135, 17389595

3. HMR_0580, EC 2.3.1.51
   1-acylglycerol-3P pool + acyl-CoA pool -> CoA + phosphatidate-CL pool  (mitochondria)
   Genes: LCLAT1 or MBOAT1 or AGPAT3 or ABHD5 or AGPAT5 or AGPAT1 or AGPAT2 or AGPAT4 or MBOAT2
   Evidence: PMID 16620771

4. HMR_0581, EC 2.7.7.41
   CTP + H+ + phosphatidate-CL pool -> CDP-diacylglycerol-CL pool + PPi  (mitochondria)
   Genes: CDS2 or CDS1
   Evidence: PMID 1330695, 9115637

5. CDP-Diacylglycerol-Glycerol-3-Phosphate 3-Phosphatidyltransferase, EC 2.7.8.5
   CDP-diacylglycerol-CL pool + sn-glycerol-3-phosphate -> CMP + H+ + PGP-CL pool  (mitochondria)
   Genes: PGS1
   Evidence: PMID 10799718, 12531542, 566612

6. HMR_0584, EC 3.1.3.27
   H2O + PGP-CL pool -> PG-CL pool + Pi  (mitochondria)
   Evidence: PMID 10799718, 12531542, 566612

7. CDP-Diacylglycerol:Phosphatidylglycerol 3-Phosphatidyltransferase, EC 2.7.8.-
   CDP-diacylglycerol-CL pool + PG-CL pool -> CL pool + CMP + H+  (mitochondria)
   Genes: CRLS1
   Evidence: PMID 10799718, 12531542, 1550861, 566612, 7833797

8. HMR_0481, EC 1.1.1.8
   DHAP + H+ + NADH -> NAD+ + sn-glycerol-3-phosphate  (peroxisome)
   Genes: GPD1 or GPD1L
   Evidence: PMID 17045662, 7772607

9. HMR_0484
   CDP-glycerol + H2O <-> CMP + 2 H+ + sn-glycerol-3-phosphate  (cytosol)
   Genes: ADPRM

10. HMR_0483, EC 1.1.5.3
   sn-glycerol-3-phosphate [cytosol] + ubiquinone [mitochondria] -> DHAP [cytosol] + ubiquinol [mitochondria]
   Genes: GPD2
   Evidence: PMID 11955283, 2115809, 2923620, 3338458, 340460, 8401296, 8549872, 8579375, 9171333, 9244403, 9559543

11. HMR_0478, EC 1.1.1.94
   DHAP + H+ + NADPH -> NADP+ + sn-glycerol-3-phosphate  (cytosol)
   Genes: GPD1
   Evidence: PMID 16460752

12. HMR_0482, EC 1.1.5.3
   FAD + sn-glycerol-3-phosphate -> DHAP + FADH2  (cytosol)
   Genes: GPD2

13. HMR_0479, EC 1.1.1.8
   DHAP + H+ + NADH -> NAD+ + sn-glycerol-3-phosphate  (cytosol)
   Genes: GPD1 or GPD1L
   Evidence: PMID 17045662, 7772607

14. Phosphatidyl-CMP: Glycerophosphate Phosphatidyltransferase, EC 2.7.8.11
   sn-glycerol-3-phosphate + CDP-diacylglycerol-CL pool -> CMP + H+ + PGP-CL pool  (cytosol)
   Genes: PGS1
   Evidence: PMID 10799718

15. Phosphatidylglycerol Phosphate Phosphatase (Homo Sapiens), EC 3.1.3.27
   H2O + PGP-CL pool -> Pi + PG-CL pool  (cytosol)
   Genes: PTPMT1
   Evidence: PMID 10799718

16. Cardiolipin Synthase (Homo Sapiens), EC 2.3.1.21
   PG-CL pool + CDP-diacylglycerol-CL pool -> CL pool + CMP + H+  (cytosol)
   Genes: CRLS1
   Evidence: PMID 10799718

17. Alkaline Phosphatase, EC 3.1.3.1
   DHAP + H2O -> Pi + glycerone  (cytosol)
   Genes: ALPL or ALPI or LOC100991867
   Evidence: PMID 3042787

18. HMR_0589, EC 2.3.1.51
   1-acylglycerol-3P pool + acyl-CoA pool -> CoA + phosphatidate-LD-PC pool  (cytosol)
   Genes: LCLAT1 or MBOAT1 or AGPAT3 or ABHD5 or AGPAT5 or AGPAT1 or AGPAT2 or AGPAT4 or MBOAT2
   Evidence: PMID 16620771

19. Phosphatidate Phosphatase, EC 3.1.3.4
   H2O + phosphatidate-LD-PC pool -> 1,2-diacylglycerol-LD-PC pool + Pi  (cytosol)
   Genes: PLPPR4 or PLPP5 or LPIN1 or PLPPR2 or ENSPPAG00000035583 or LPIN2 or PLPP4 or LPIN3 or PLPP1 or PLPP2 or PLPP3
   Evidence: PMID 8403799, 9370313

20. Diacylglycerol Cholinephosphotransferase, EC 2.7.8.2
   1,2-diacylglycerol-LD-PC pool + CDP-choline -> CMP + H+ + PC-LD pool  (cytosol)
   Genes: CHPT1 or CEPT1
   Evidence: PMID 3029085, 6295501

21. HMR_0623, EC 2.7.8.29
   PC-LD pool + serine -> choline + PS-LD pool  (cytosol)
   Genes: PTDSS1
   Evidence: PMID 10718344, 10600531

22. HMR_0636, EC 2.7.1.32
   ATP + choline -> ADP + H+ + phosphocholine  (cytosol)
   Genes: CHKB or CHKA
   Evidence: PMID 11964179, 1618328, 199433, 9370318

23. HMR_0638, EC 2.7.7.15
   CTP + H+ + phosphocholine -> CDP-choline + PPi  (cytosol)
   Genes: PCYT1B or PCYT1A
   Evidence: PMID 10480912, 2557076, 8385107, 9593753

24. HMR_0468, EC 2.7.8.2
   1,2-diacylglycerol-bile-PC pool + CDP-choline -> bile-PC pool + CMP + H+  (cytosol)
   Genes: CHPT1 or CEPT1
   Evidence: PMID 3029085, 6295501

25. HMR_8424, EC 3.1.3.75
   H2O + phosphocholine -> choline + Pi  (cytosol)
   Genes: PHOSPHO1

26. HMR_0640, EC 2.3.1.6
   acetyl-CoA + choline -> acetylcholine + CoA  (cytosol)
   Genes: CHAT

27. Acetylcholinesterase, EC 3.1.1.7, 3.1.1.8
   acetylcholine + H2O -> acetate + choline + H+  (cytosol)
   Genes: ACHE or BCHE

28. HMR_0627, EC 4.1.1.65
   H+ + PS-LD pool -> CO2 + PE-LD pool  (cytosol)
   Genes: PISD

29. HMR_0622, EC 2.7.8.29
   PE-LD pool + serine -> ethanolamine + PS-LD pool  (cytosol)
   Genes: PTDSS2
   Evidence: PMID 15052332

30. HMR_0647, EC 4.3.1.7
   ethanolamine -> acetaldehyde + H+ + NH3  (cytosol)

31. HMR_0648, EC 2.7.1.82
   ATP + ethanolamine -> ADP + ethanolamine-phosphate + H+  (cytosol)
   Genes: CHKB or ETNK2 or CHKA or ETNK1
   Evidence: PMID 216713, 9370318

32. HMR_0649, EC 3.1.3.75
   ethanolamine-phosphate + H2O -> ethanolamine + Pi  (cytosol)
   Genes: PHOSPHO1
   Evidence: PMID 14983068

33. HMR_0651, EC 2.7.7.14
   CTP + ethanolamine-phosphate + H+ -> CDP-ethanolamine + PPi  (cytosol)
   Genes: PCYT2
   Evidence: PMID 8385107

34. Ethanolaminephosphotransferase, EC 2.7.8.1
   1,2-diacylglycerol-LD-PE pool + CDP-ethanolamine -> CMP + H+ + PE-LD pool  (cytosol)
   Genes: SELENOI or CEPT1
   Evidence: PMID 17132865

35. Phospholipase D, EC 3.1.4.4
   H2O + PE-LD pool -> ethanolamine + H+ + phosphatidate-LD-PE pool  (cytosol)
   Genes: PLD3 or PLD1 or PLD2 or PLD4
   Evidence: PMID 1869526

36. Phosphatidate Phosphatase, EC 3.1.3.4
   H2O + phosphatidate-LD-PE pool -> 1,2-diacylglycerol-LD-PE pool + Pi  (cytosol)
   Genes: PLPPR4 or PLPP5 or LPIN1 or PLPPR2 or ENSPPAG00000035583 or LPIN2 or PLPP4 or LPIN3 or PLPP1 or PLPP2 or PLPP3
   Evidence: PMID 8403799, 9370313

37. HMR_0643, EC 3.1.1.4
   H2O + PE-LD pool -> 1-acyl-PE pool + H+ + fatty acid pool  (cytosol)
   Genes: PLA2G2A or PLA2G5 or PLB1 or PLA2G2F or PLA2G6 or PLA2G4E or PLA2G12B or PLA2G12A or PLA2G3 or PLA2G2D or PLA2G2C or PLA2G4F or PLA2G2E or PLA2G1B or PLAAT3 or LOC100990946 or PLA2G4D or PLA2G4A or PLA2G4C

38. HMR_0644, EC 2.3.1.23
   1-acyl-PE pool + acyl-CoA pool -> CoA + PE-LD pool  (cytosol)
   Genes: LPCAT2 or LPCAT4 or LPCAT3 or LPCAT1

39. S-Adenosyl-L-Methionine:Phosphatidylethanolamine N-Methyltransferase, EC 2.1.1.17
   PE-LD pool + SAM -> H+ + PE-NME-LD pool + SAH  (cytosol)
   Genes: PEMT

40. S-Adenosyl-L-Methionine:Phosphatidyl-N-Methylethanolamine N-Methyltransferase, EC 2.1.1.17
   PE-NME-LD pool + SAM -> H+ + PPE-NME2-LD pool + SAH  (cytosol)
   Genes: PEMT
   Evidence: PMID 12431977

41. S-Adenosyl-L-Methionine:Phosphatidyl-N-Dimethylethanolamine N-Methyltransferase, EC 2.1.1.17
   PPE-NME2-LD pool + SAM -> H+ + PC-LD pool + SAH  (cytosol)
   Genes: PEMT
   Evidence: PMID 12431977

42. Phospholipase D, EC 3.1.4.4
   H2O + PC-LD pool -> choline + H+ + phosphatidate-LD-PC pool  (cytosol)
   Genes: PLD3 or PLD6 or PLD1 or PLD2 or PLD4
   Evidence: PMID 10425394, 10818442, 1869526

43. HMR_0630, EC 3.1.1.4
   H2O + PC-LD pool -> 2-lysolecithin pool + H+ + fatty acid pool  (cytosol)
   Genes: PLA2G2A or PLA2G5 or PLB1 or PLA2G2F or PLA2G6 or PLA2G4E or PLA2G12B or PLA2G12A or PLA2G3 or PLA2G2D or PLA2G2C or PLA2G4F or PLA2G2E or PLA2G1B or PLAAT3 or LOC100990946 or PLA2G4D or PLA2G4A or PLA2G4C
   Evidence: PMID 11275266, 14744027, 7356635

44. HMR_0632, EC 2.3.1.23
   2-lysolecithin pool + acyl-CoA pool -> CoA + PC-LD pool  (cytosol)
   Genes: LPCAT2 or LPCAT4 or LPCAT3 or LPCAT1

45. Phosphatidylcholine:Sterol O-Acyltransferase, EC 2.3.1.43
   cholesterol + PC-LD pool -> 2-lysolecithin pool + cholesterol-ester pool  (cytosol)
   Genes: LCAT
   Evidence: PMID 4335615, 4340992, 9829992

46. HMR_0633, EC 3.1.1.5
   2-lysolecithin pool + H2O -> H+ + sn-glycerol-3-PC + fatty acid pool  (cytosol)
   Genes: ASPG or LYPLA2 or PLB1 or PNPLA8 or PNPLA7 or CLCF1 or LGALS13 or LYPLA1 or PNPLA6 or ENSPPAG00000041570 or PLA2G15 or PLA2G4A

47. HMR_0635, EC 3.1.4.2
   H2O + sn-glycerol-3-PC -> choline + H+ + sn-glycerol-3-phosphate  (cytosol)
   Genes: GPCPD1

48. Sn-Glycero-3-Phosphocholine Cholinephosphohydrolase, EC 3.1.4.38
   H2O + sn-glycerol-3-PC -> glycerol + H+ + phosphocholine  (cytosol)
   Genes: ENPP6

49. HMR_0450, EC 2.7.1.30
   ATP + glycerol -> ADP + H+ + sn-glycerol-3-phosphate  (cytosol)
   Genes: GK2 or GK or GK5
   Evidence: PMID 15845384, 6316940

50. Glycerophosphocholine Phosphodiesterase, EC 3.1.4.2
   H2O + sn-glycerol-3-PC -> choline + H+ + Glycerol 2-Phosphate  (cytosol)
   Genes: GPCPD1
   Evidence: PMID 182119, 3829393

51. HMR_7597
   alkyl-glycerone-3-phosphate + 2 H+ + NADPH + fatty acid pool -> 2-acyl-1-alkyl-sn-glycero-3-phosphate + H2O + NADP+  (cytosol)

52. HMR_0645, EC 3.1.1.5
   1-acyl-PE pool + H2O -> H+ + sn-glycerol-3-PE + fatty acid pool  (cytosol)
   Genes: ASPG or LYPLA2 or PLB1 or PNPLA8 or PNPLA7 or CLCF1 or LGALS13 or LYPLA1 or PNPLA6 or ENSPPAG00000041570 or PLA2G15 or PLA2G4A

53. HMR_0646, EC 3.1.4.2
   H2O + sn-glycerol-3-PE -> ethanolamine + H+ + sn-glycerol-3-phosphate  (cytosol)
   Genes: GPCPD1

54. HMR_0615, EC 2.7.8.1
   1,2-diacylglycerol-LD-PS pool + CDP-ethanolamine -> CMP + H+ + PE-PS-LD pool  (cytosol)
   Genes: SELENOI or CEPT1
   Evidence: PMID 17132865

55. HMR_0616, EC 4.1.1.65
   CO2 + PE-PS-LD pool -> H+ + PS-LD pool  (cytosol)
   Genes: PISD
   Evidence: PMID 15052332, 6859873, 9211308

56. HMR_0660, EC 3.1.4.4
   H2O + PS-LD pool -> H+ + phosphatidate-LD-PS pool + serine  (cytosol)
   Genes: PLD3 or PLD1 or PLD2 or PLD4
   Evidence: PMID 11182251

57. HMR_0599, EC 3.1.3.4
   H2O + phosphatidate-LD-PS pool -> 1,2-diacylglycerol-LD-PS pool + Pi  (cytosol)
   Genes: PLPPR4 or PLPP5 or LPIN1 or PLPPR2 or ENSPPAG00000035583 or LPIN2 or PLPP4 or LPIN3 or PLPP1 or PLPP2 or PLPP3
   Evidence: PMID 8403799, 9370313

58. HMR_4627, EC 2.1.1.103
   ethanolamine-phosphate + SAM -> H+ + N-methylethanolamine-phosphate + SAH  (cytosol)
   Genes: CYP27A1
   Evidence: PMID 2403362

59. HMR_4838, EC 2.1.1.103
   N-methylethanolamine-phosphate + SAM -> 2 H+ + phosphodimethylethanolamine + SAH  (cytosol)
   Genes: CYP27A1
   Evidence: PMID 2403362

60. HMR_4839, EC 2.1.1.103
   phosphodimethylethanolamine + SAM -> phosphocholine + SAH  (cytosol)
   Genes: CYP27A1
   Evidence: PMID 2403362

61. HMR_0590, EC 2.3.1.51
   1-acylglycerol-3P pool + acyl-CoA pool -> CoA + phosphatidate-LD-PE pool  (cytosol)
   Genes: LCLAT1 or MBOAT1 or AGPAT3 or ABHD5 or AGPAT5 or AGPAT1 or AGPAT2 or AGPAT4 or MBOAT2
   Evidence: PMID 16620771

62. HMR_0591, EC 2.3.1.51
   1-acylglycerol-3P pool + acyl-CoA pool -> CoA + phosphatidate-LD-PS pool  (cytosol)
   Genes: LCLAT1 or MBOAT1 or AGPAT3 or ABHD5 or AGPAT5 or AGPAT1 or AGPAT2 or AGPAT4 or MBOAT2
   Evidence: PMID 16620771

63. HMR_0592, EC 2.3.1.51
   1-acylglycerol-3P pool + acyl-CoA pool -> CoA + phosphatidate-LD-PI pool  (cytosol)
   Genes: LCLAT1 or MBOAT1 or AGPAT3 or ABHD5 or AGPAT5 or AGPAT1 or AGPAT2 or AGPAT4 or MBOAT2
   Evidence: PMID 16620771

64. HMR_0600, EC 3.1.3.4
   H2O + phosphatidate-LD-PI pool -> 1,2-diacylglycerol-LD-PI pool + Pi  (cytosol)
   Genes: PLPPR4 or PLPP5 or LPIN1 or PLPPR2 or ENSPPAG00000035583 or LPIN2 or PLPP4 or LPIN3 or PLPP1 or PLPP2 or PLPP3
   Evidence: PMID 8403799, 9370313

65. HMR_0607, EC 2.7.7.41
   CDP-diacylglycerol-LD-PI pool + PPi <-> CTP + H+ + phosphatidate-LD-PI pool  (cytosol)
   Genes: CDS2 or CDS1
   Evidence: PMID 1330695, 9370329

66. Phosphatidate Cytidylyltransferase, EC 2.7.7.41
   CTP + H+ + phosphatidate-LD-PI pool -> CDP-diacylglycerol-LD-PI pool + PPi  (cytosol)
   Genes: CDS2 or CDS1

67. HMR_0610, EC 2.7.8.11
   CDP-diacylglycerol-LD-PI pool + inositol -> CMP + H+ + PI pool  (cytosol)
   Genes: CDIPT
   Evidence: PMID 9370331

68. 1-Acylglycerol-3-Phosphate O-Acyltransferase, EC 2.3.1.51
   1-acylglycerol-3P pool + acyl-CoA pool -> CoA + phosphatidate-LD-SM pool  (cytosol)
   Genes: LCLAT1 or MBOAT1 or AGPAT3 or ABHD5 or AGPAT5 or AGPAT1 or AGPAT2 or AGPAT4 or MBOAT2
   Evidence: PMID 16620771

69. Phosphatidate Phosphatase, EC 3.1.3.4
   H2O + phosphatidate-LD-SM pool -> 1,2-diacylglycerol-LD-SM pool + Pi  (cytosol)
   Genes: PLPPR4 or PLPP5 or LPIN1 or PLPPR2 or ENSPPAG00000035583 or LPIN2 or PLPP4 or LPIN3 or PLPP1 or PLPP2 or PLPP3
   Evidence: PMID 8403799, 9370313

70. HMR_0594, EC 2.3.1.51
   1-acylglycerol-3P-bile-PC pool + acyl-CoA-bile-PC pool -> CoA + phosphatidate-bile-PC pool  (cytosol)
   Genes: LCLAT1 or MBOAT1 or AGPAT3 or ABHD5 or AGPAT5 or AGPAT1 or AGPAT2 or AGPAT4 or MBOAT2
   Evidence: PMID 16620771

71. HMR_0602, EC 3.1.3.4
   H2O + phosphatidate-bile-PC pool -> 1,2-diacylglycerol-bile-PC pool + Pi  (cytosol)
   Genes: PLPPR4 or PLPP5 or LPIN1 or PLPPR2 or ENSPPAG00000035583 or LPIN2 or PLPP4 or LPIN3 or PLPP1 or PLPP2 or PLPP3
   Evidence: PMID 15258914, 17463059

72. HMR_0613, EC 2.7.8.11
   CDP-diacylglycerol-LD-PI pool + inositol -> CMP + H+ + PI pool  (endoplasmic reticulum)
   Genes: CDIPT
   Evidence: PMID 9370331

73. HMR_7591, EC 1.1.1.2
   NADP+ + 1-acylglycerol-3P pool <-> acylglycerone-phosphate + H+ + NADPH  (cytosol)
   Genes: AKR1A1
   Evidence: PMID 7669785

74. HMR_7594, EC 2.5.1.26
   acylglycerone-phosphate + Hydroxy Alkyl Chain -> alkyl-glycerone-3-phosphate + H+ + fatty acid pool  (peroxisome)
   Genes: AGPS

75. HMR_7601, EC 1.14.99.19
   1-alkyl-2-acylglycerophosphoethanolamine + H+ + NADPH + O2 -> 2 H2O + NADP+ + O-1-alk-1-enyl-2-acyl-sn-glycero-3-phosphoethanolamine  (cytosol)

76. HMR_7612, EC 3.1.1.47
   2-acetyl-1-alkyl-sn-glycero-3-phosphocholine + H2O -> 1-organyl-2-lyso-sn-glycero-3-phosphocholine + acetate + H+  (extracellular)
   Genes: PLA2G7

77. ATP:Glycerone Phosphotransferase, EC 2.7.1.29
   ATP + glycerone -> ADP + DHAP + H+  (extracellular)
   Genes: TKFC

78. HMR_8362, EC 2.3.1.6
   acetylcholine + CoA <-> acetyl-CoA + choline  (nucleus)
   Genes: CHAT

79. HMR_8421, EC 3.1.1.7, 3.1.1.8
   acetylcholine + H2O -> acetate + choline + H+  (extracellular)
   Genes: ACHE or BCHE

80. HMR_8519, EC 3.1.1.47
   2-acetyl-1-alkyl-sn-glycero-3-phosphocholine + H2O -> 1-alkyl-2-lysoglycerol-3-phosphocholine + acetate + H+  (extracellular)
   Genes: PLA2G7

81. HMR_8522
   1-radyl-2-acyl-sn-glycero-3-phosphocholine + H2O -> 1-alkyl-2-lysoglycerol-3-phosphocholine + H+ + fatty acid pool  (cytosol)

82. HMR_8521
   1-alkyl-2-lysoglycerol-3-phosphocholine + acetyl-CoA -> 2-acetyl-1-alkyl-sn-glycero-3-phosphocholine + CoA  (cytosol)
   Genes: LPCAT2 or LPCAT4 or LPCAT1

83. HMR_7611, EC 3.1.1.47
   2-acetyl-1-alkyl-sn-glycero-3-phosphocholine + H2O -> 1-organyl-2-lyso-sn-glycero-3-phosphocholine + acetate + H+  (cytosol)
   Genes: ASPG or ENSPPAG00000026311 or PAFAH1B2 or PAFAH1B1 or PAFAH2

84. HMR_7613, EC 2.3.1.67
   1-organyl-2-lyso-sn-glycero-3-phosphocholine + acetyl-CoA -> 2-acetyl-1-alkyl-sn-glycero-3-phosphocholine + CoA  (cytosol)
   Genes: LPCAT2 or LPCAT1

85. HMR_8518, EC 3.1.1.47
   2-acetyl-1-alkyl-sn-glycero-3-phosphocholine + H2O -> 1-alkyl-2-lysoglycerol-3-phosphocholine + acetate + H+  (cytosol)
   Genes: ASPG or ENSPPAG00000026311 or PAFAH1B2 or PAFAH1B1 or PAFAH2

86. RE3378C, EC 1.14.14.1
   1-alkyl-2-lysoglycerol-3-phosphocholine + H2O -> choline + H+ + 1-Alkyl-Sn-Glycerol 3-Phosphate  (cytosol)

87. RE3039C
   acetyl-CoA + 1-Alkyl-Sn-Glycerol 3-Phosphate <-> CoA + 1-Alkyl-2-Acetyl-Sn-Glycerol 3-Phosphate  (cytosol)

88. Alkylacetylglycerophosphatase, EC 3.1.3.59
   H2O + 1-Alkyl-2-Acetyl-Sn-Glycerol 3-Phosphate <-> 1-alkyl-2-acetyl-sn-glycerol + Pi  (cytosol)
   Evidence: PMID 8786821

89. HMR_8523, EC 3.1.4.4
   H2O + PC-LD pool -> choline + H+ + phosphatidate-LD-PC pool  (Golgi apparatus)
   Genes: PLD3 or PLD1 or PLD2 or PLD4

90. Phosphatidate Cytidylyltransferase, EC 2.7.7.41
   CTP + H+ + phosphatidate-LD-PI pool -> PPi + CDP-diacylglycerol-LD-PI pool  (mitochondria)
   Genes: CDS2 or CDS1

91. Diacylglycerol Phosphate Kinase (Homo Sapiens), EC 2.7.1.107
   1,2-diacylglycerol-LD-TAG pool + ATP <-> ADP + H+ + phosphatidate-LD-TAG pool  (nucleus)
   Genes: DGKI or DGKZ

92. Phosphatidylethanolamine N-Methyltransferase, EC 2.1.1.17
   PE-LD pool + 3 SAM -> 3 H+ + PC-LD pool + 3 SAH  (endoplasmic reticulum)
   Genes: PEMT
   Evidence: PMID 9989271

93. HMR_8525, EC 3.1.4.4
   H2O + PC-LD pool -> choline + H+ + phosphatidate-LD-PC pool  (endoplasmic reticulum)
   Genes: PLD3 or PLD1 or PLD2 or PLD4

94. Phosphatidylserine Decarboxylase, EC 4.1.1.65
   H+ + PS-LD pool -> CO2 + PE-LD pool  (mitochondria)
   Genes: PISD
   Evidence: PMID 15052331, 9370338

95. Phosphatidylethanolamine N-Methyltransferase, EC 2.1.1.17
   PE-LD pool + 3 SAM -> 3 H+ + 3 SAH + PC-LD pool  (mitochondria)
   Genes: PEMT
   Evidence: PMID 9989271

96. Choline Phosphatase, EC 3.1.4.4
   H2O + PC-LD pool -> choline + H+ + phosphatidate-LD-PC pool  (mitochondria)
   Genes: PLD1
   Evidence: PMID 11481335, 8530346

97. Phosphatidylethanolamine N-Methyltransferase, EC 2.1.1.17
   SAM + Phosphatidyl-N-Methylethanolamine -> 2 H+ + SAH + Phosphatidyl-N-Dimethylethanolamine  (mitochondria)
   Genes: PEMT
   Evidence: PMID 12431977

98. Phosphatidylethanolamine N-Methyltransferase, EC 2.1.1.17
   SAM + Phosphatidyl-N-Dimethylethanolamine -> SAH + PC-LD pool  (mitochondria)
   Genes: PEMT
   Evidence: PMID 12431977

99. Phosphatidylethanolamine N-Methyltransferase, EC 2.1.1.17
   SAM + Phosphatidyl-N-Methylethanolamine -> 2 H+ + SAH + Phosphatidyl-N-Dimethylethanolamine  (endoplasmic reticulum)
   Genes: PEMT
   Evidence: PMID 12431977

100. Phosphatidylethanolamine N-Methyltransferase, EC 2.1.1.17
   SAM + Phosphatidyl-N-Dimethylethanolamine -> PC-LD pool + SAH  (endoplasmic reticulum)
   Genes: PEMT
   Evidence: PMID 12431977

101. Alcohol Dehydrogenase (NADP+), EC 1.1.1.2
   H+ + NADPH + 1-Acylglycerone 3-Phosphate -> NADP+ + Lysophosphatidic Acid  (cytosol)
   Genes: AKR1A1
   Evidence: PMID 7669785

102. Alcohol Dehydrogenase (NADP+), EC 1.1.1.2
   alkyl-glycerone-3-phosphate + H+ + NADPH -> NADP+ + 1-Alkyl-Sn-Glycerol 3-Phosphate  (cytosol)
   Genes: AKR1A1
   Evidence: PMID 3615425

103. Phospholipase D, EC 3.1.4.4
   H2O + PS-LD pool -> H+ + serine + phosphatidate-LD-PS pool  (Golgi apparatus)
   Genes: PLD1
   Evidence: PMID 11182251

104. Phospholipase D, EC 3.1.4.4
   H2O + PS-LD pool -> H+ + serine + phosphatidate-LD-PS pool  (endoplasmic reticulum)
   Genes: PLD1
   Evidence: PMID 11182251

105. Secretion of VLDL
   Very Low Density Lipoprotein [cytosol] -> Very Low Density Lipoprotein [extracellular]

106. Secretion of Chylomicron
   Chylomicron Lipoprotein [cytosol] -> Chylomicron Lipoprotein [extracellular]

Subsystem: Glycerophospholipid metabolism